KBase model GCF_000019485.1: Inorganic Ion Transport and Metabolism
Organism: Picosynechococcus sp. PCC 7002
9 reactions and 19 genes.
The model file names no subsystems; reactions are grouped by the subsystem or pathway that their identifiers have in BiGG, VMH, KEGG or MetaCyc, so a group may be only a fragment of its pathway.

- H+ [extracellular space] + Nitrite [extracellular space] <=> H+ [cytosol] + Nitrite [cytosol]. nitrite transport in via proton symport, reversible, encoded by SYNPCC7002_RS06565.
- H2O [cytosol] + ATP [cytosol] + Cd2+ [cytosol] => ADP [cytosol] + Phosphate [cytosol] + H+ [cytosol] + Cd2+ [extracellular space]. Cadmium-translocating P-type ATPase (EC 3.6.3.3, 3.6.3.46, 3.A.3.-.-), encoded by SYNPCC7002_RS12945 and SYNPCC7002_RS11045 and SYNPCC7002_RS11480.
- H2O [cytosol] + ATP [cytosol] + Phosphate [extracellular space] <=> ADP [cytosol] + 2 Phosphate [cytosol] + H+ [cytosol]. phosphate-transporting ATPase (EC 3.6.3.27, 3.A.1.7.-, 7.3.2.1), encoded by SYNPCC7002_RS11330 and SYNPCC7002_RS11335 and SYNPCC7002_RS11325 and SYNPCC7002_RS09485.
- H2O [cytosol] + ATP [cytosol] + Zn2+ [extracellular space] => ADP [cytosol] + Phosphate [cytosol] + Zn2+ [cytosol] + H+ [cytosol]. zinc transport via ABC system (EC 3.A.1.15.-, 7.2.2.s), encoded by SYNPCC7002_RS12410 and SYNPCC7002_RS12400 and SYNPCC7002_RS12405.
- H2O [cytosol] + ATP [cytosol] + K+ [extracellular space] => ADP [cytosol] + Phosphate [cytosol] + H+ [cytosol] + K+ [cytosol]. K(+)-importing ATPase (EC 3.6.3.10, 3.6.3.12, 7.2.2.d), encoded by SYNPCC7002_RS15505 or SYNPCC7002_RS15510 or SYNPCC7002_RS15490.
- H2O [cytosol] + ATP [cytosol] + Sulfate [extracellular space] => ADP [cytosol] + Phosphate [cytosol] + Sulfate [cytosol] + H+ [cytosol]. sulfate-transporting ATPase (EC 3.6.3.25), encoded by SYNPCC7002_RS04575 or (SYNPCC7002_RS03990 and SYNPCC7002_RS03985 and SYNPCC7002_RS03970 and SYNPCC7002_RS03980).
- H2O [cytosol] + ATP [cytosol] + fe3 [extracellular space] => ADP [cytosol] + Phosphate [cytosol] + H+ [cytosol] + fe3 [cytosol]. ATP phosphohydrolase (ferric-ion-transporting) (EC 3.6.3.30, 7.2.2.e), no gene assigned.
- H2O [cytosol] + ATP [cytosol] + Hg2+ [cytosol] => ADP [cytosol] + Phosphate [cytosol] + H+ [cytosol] + Hg2+ [extracellular space]. Mercury (Hg+2) ABC transporter, encoded by SYNPCC7002_RS12945 and SYNPCC7002_RS11045 and SYNPCC7002_RS11480.
- H2O [cytosol] + ATP [cytosol] + H2S2O3 [extracellular space] => ADP [cytosol] + Phosphate [cytosol] + H+ [cytosol] + H2S2O3 [cytosol]. thiosulfate transport via ABC system (EC 3.6.3.25, 7.3.2.d), encoded by SYNPCC7002_RS03970 or SYNPCC7002_RS03990.